One subsystem of 2153354.10 (emmamglass/ProbioticsAndWomensHealth), a genome-scale metabolic model of Klebsiella huaxiensis: 38 reactions and 59 genes.
The model file names no subsystems; reactions are grouped by the subsystem or pathway that their identifiers have in BiGG, VMH, KEGG or MetaCyc, so a group may be only a fragment of its pathway.
Identifiers like klw:DA718_06750 are KEGG genes, often of other species, which seem to stand in for this genome's matching genes.

reaction | equation | compartment | EC | gene rule | PMID
D-Glycerate Dehydrogenase | Glycerate + NADP <-> Hydroxypyruvate + NADPH + H+ | cytosol | 1.1.1.79, 1.1.1.81 | klw:DA718_06750 or klw:DA718_00070 or klw:DA718_01180 or klw:DA718_17460 or klw:DA718_24080 or klw:DA718_17960 | -
D-Glycerate Dehydrogenase | NAD + Glycerate <-> NADH + H+ + Hydroxypyruvate | cytosol | 1.1.1.26, 1.1.1.29, 1.1.1.81 | klw:DA718_06750 or klw:DA718_00070 or klw:DA718_01180 or klw:DA718_17460 or klw:DA718_24080 or klw:DA718_17960 | -
Serine--Glyoxylate Aminotransferase | L-Serine + Glyoxalate <-> Glycine + Hydroxypyruvate | cytosol | 2.6.1.45 | tfr:BR63_07000 | -
Glycine Transaminase | L-Glutamate + Glyoxalate <-> 2-Oxoglutarate + Glycine | cytosol | 2.6.1.4, 2.6.1.44 | tfr:BR63_07000 | -
3Php Transaminase | phosphoserine + 2-Oxoglutarate <-> 3-Phosphonooxypyruvate + L-Glutamate | cytosol | 2.6.1.52 | klw:DA718_18580 | -
L-2,4-diaminobutyrate:2-oxoglutarate 4-aminotransferase | L-Glutamate + L-Aspartate4-semialdehyde <-> L-2,4-Diaminobutyrate + 2-Oxoglutarate | cytosol | 2.6.1.-, 2.6.1.76 | klw:DA718_14270 | -
rxn07840 | Ectoine + O2 + 2-Oxoglutarate -> 5-Hydroxyectoine + CO2 + Succinate | cytosol | 1.14.11.-, 1.14.11.55 | pfs:PFLU_4269 or lep:Lepto7376_3943 | -
N2-acetyl-L-2,4-diaminobutanoate amidohydrolase | (2S)-2-acetamido-4-aminobutanoate + H2O <-> Acetate + L-2,4-Diaminobutyrate | cytosol | 3.5.1.-, 3.5.1.125 | daa:AKL17_0185 | -
L-2,4-diaminobutanoate carboxy-lyase | H+ + L-2,4-Diaminobutyrate -> 1,3-Propanediamine + CO2 | cytosol | 4.1.1.86 | klw:DA718_14265 | -
Phosphoglycerate Dehydrogenase | 3-Phosphoglycerate + NAD <-> NADH + H+ + 3-Phosphonooxypyruvate | cytosol | 1.1.1.95 | klw:DA718_14715 or klw:DA718_04615 or klw:DA718_20260 or klw:DA718_28525 | -
5,10-Methylenetetrahydrofolate:glycine hydroxymethyltransferase | L-Serine + Tetrahydrofolate <-> H2O + Glycine + 5-10-Methylenetetrahydrofolate | cytosol | 2.1.2.1 | aji:C0Z10_10315 or klw:DA718_07345 | -
Glycine-Cleavage Complex (Lipoylprotein), Mitochondrial | Lipoylprotein + Glycine + H+ <-> CO2 + S-Aminomethyldihydrolipoylprotein | cytosol | 1.4.4.2 | klw:DA718_04665 | -
S-Aminomethyldihydrolipoylprotein:(6S)-Tetrahydrofolate Aminomethyltransferase (Ammonia-Forming) | S-Aminomethyldihydrolipoylprotein + Tetrahydrofolate <-> Dihydrolipolprotein + NH3 + 5-10-Methylenetetrahydrofolate | cytosol | 2.1.2.10 | klw:DA718_04655 or mym:A176_000558 | -
dihydrolipoylprotein:NAD+ oxidoreductase | NAD + Dihydrolipolprotein <-> NADH + H+ + Lipoylprotein | cytosol | 1.8.1.4 | klw:DA718_23645 | -
Acetyl-Coa:Glycine C-Acetyltransferase | Acetyl-CoA + Glycine <-> CoA + L-2-Amino-acetoacetate | cytosol | 2.3.1.29 | klw:DA718_00880 | -
L-Threonine:NAD+ oxidoreductase | L-Threonine + NAD <-> L-2-Amino-acetoacetate + NADH + H+ | cytosol | 1.1.1.103 | kox:KOX_05850 | -
Rxn0-5234.M.Chlamyexp.L-Allo-Threonine | L-Allothreonine <-> Glycine + Acetaldehyde | cytosol | 4.1.2.48, 4.1.2.49, 4.1.2.5 | klw:DA718_18785 | -
Threonine Aldolase | L-Threonine <-> Glycine + Acetaldehyde | cytosol | 4.1.2.5 | klw:DA718_18785 | -
Serine--Pyruvate Aminotransferase | Pyruvate + L-Serine <-> L-Alanine + Hydroxypyruvate | cytosol | 2.6.1.51 | tfr:BR63_07000 | -
Aminoacetone:Oxygen Oxidoreductase(Deaminating) | Aminoacetone + H2O + O2 -> NH3 + H2O2 + 2-Oxopropanal | cytosol | 1.4.3.21, 1.4.3.4 | sme:SM_b21110 or sedi:EBB79_02775 or klw:DA718_15585 | -
ATP:L-homoserine O-phosphotransferase | L-Homoserine + ATP -> O-Phospho-L-homoserine + ADP + H+ | cytosol | 2.7.1.39 | hag:BB497_06380 or klw:DA718_24370 | -
O-Phospho-L-homoserine phospho-lyase (adding water) | H2O + O-Phospho-L-homoserine -> Phosphate + L-Threonine | cytosol | 4.2.3.1, 4.2.99.2 | klw:DA718_24365 or chyo:CHH_0674 | -
L-serine dehydratase | L-Threonine -> NH3 + 2-Oxobutyrate | cytosol | 4.3.1.19 | klw:DA718_28570 | -
Aspartate Kinase | ATP + L-Aspartate <-> 4-Phospho-L-aspartate + ADP | cytosol | 2.7.2.4 | klw:DA718_27600 or klw:DA718_24375 or klw:DA718_28810 | -
Aspartate-Semialdehyde Dehydrogenase | NADPH + H+ + 4-Phospho-L-aspartate <-> NADP + Phosphate + L-Aspartate4-semialdehyde | cytosol | 1.2.1.11 | pds:CAY62_09780 or klw:DA718_02070 or kci:CKCE_0405 | -
Homoserine Dehydrogenase | NAD + L-Homoserine <-> NADH + H+ + L-Aspartate4-semialdehyde | cytosol | 1.1.1.3 | klw:DA718_24375 or klw:DA718_28810 | -
Homoserine Dehydrogenase | NADP + L-Homoserine <-> NADPH + H+ + L-Aspartate4-semialdehyde | cytosol | 1.1.1.3 | klw:DA718_24375 or klw:DA718_28810 | -
Creatine amidinohydrolase | Creatine + H2O -> Sarcosine + Urea | cytosol | 3.5.3.3 | dva:DAD186_08130 or mey:TM49_10610 | -
SARCOX-RXN | H2O + O2 + Sarcosine -> H2O2 + Glycine + Formaldehyde | cytosol | 1.5.3.1 | lpav:PLANPX_2201 | -
L-O-Phosphoserine phosphohydrolase | H2O + phosphoserine -> Phosphate + L-Serine | cytosol | 3.1.3.3 | klw:DA718_24460 or obj:EIO64_02585 or kfl:Kfla_3704 | -
Tryptophan Synthase | L-Serine + Indoleglycerol phosphate <-> H2O + L-Tryptophan + Glyceraldehyde3-phosphate | cytosol | 4.2.1.20 | klw:DA718_16335 or klw:DA718_16330 | -
L-Serine Ammonia-Lyase | L-Serine -> NH3 + Pyruvate | cytosol | 4.2.1.13, 4.3.1.17, 4.3.1.19 | klw:DA718_28570 or klw:DA718_11240 or klw:DA718_05700 or klw:DA718_05310 | -
Cdp-Diacylglycerol:L-Serine 3-Phosphatidyltransferase | L-Serine + CDP-diacylglycerol <-> CMP + H+ + ps_BS | cytosol | 2.7.8.8 | klw:DA718_07150 | -
L-Serine Hydro-Lyase (Adding Hydrogen Sulfide, L-Cysteine-Forming) | L-Serine + H+ + H2S <-> H2O + L-Cysteine | cytosol | 4.2.1.22 | klw:DA718_04320 | -
CYSTATHIONINE-BETA-SYNTHASE-RXN | L-Serine + Homocysteine <-> H2O + (2R)-2-azaniumyl-4-{[(2R)-2-azaniumyl-2-carboxylatoethyl]sulfanyl}butanoate | cytosol | 4.2.1.22 | klw:DA718_04320 | -
Cystathionine gamma-lyase | Cystathionine + H2O -> NH3 + L-Cysteine + 2-Oxobutyrate | cytosol | 4.4.1.1 | klw:DA718_04315 or klw:DA718_12445 | -
R09800 | H2O + Ectoine <-> (2S)-2-acetamido-4-aminobutanoate | cytosol | 3.5.4.44 | ahs:AHALO_1645 or hmn:HM131_02830 | -
D-Serine Ammonia-Lyase | D-Serine -> NH3 + Pyruvate | cytosol | 4.3.1.18 | klw:DA718_00150 or klw:DA718_24735 | -

Genes: klw:DA718_18580, klw:DA718_06750, klw:DA718_00070, klw:DA718_01180, klw:DA718_17460, klw:DA718_24080, klw:DA718_17960, kox:KOX_05850, tfr:BR63_07000, aji:C0Z10_10315, klw:DA718_07345, klw:DA718_16335, klw:DA718_16330, sme:SM_b21110, sedi:EBB79_02775, klw:DA718_15585, hag:BB497_06380, klw:DA718_24370, klw:DA718_14270, klw:DA718_14715, klw:DA718_04615, klw:DA718_20260, klw:DA718_28525, klw:DA718_27600, klw:DA718_24375, klw:DA718_28810, pds:CAY62_09780, klw:DA718_02070, kci:CKCE_0405, pfs:PFLU_4269, lep:Lepto7376_3943, klw:DA718_28570, klw:DA718_11240, klw:DA718_05700, klw:DA718_05310, dva:DAD186_08130, mey:TM49_10610, klw:DA718_24460, obj:EIO64_02585, kfl:Kfla_3704, daa:AKL17_0185, klw:DA718_04315, klw:DA718_12445, klw:DA718_04655, mym:A176_000558, klw:DA718_07150, ahs:AHALO_1645, hmn:HM131_02830, klw:DA718_14265, klw:DA718_24365, chyo:CHH_0674, klw:DA718_04320, lpav:PLANPX_2201, klw:DA718_00150, klw:DA718_24735, klw:DA718_04665, klw:DA718_00880, klw:DA718_18785, klw:DA718_23645

Subsystem: Glycine, serine and threonine metabolism